Fructose and mannose metabolism - Cupriavidus basilensis
KEGG pathway cbw00051
Organism: Cupriavidus basilensis (Prokaryotes > Bacteria > Betaproteobacteria > Cupriavidus)
Projected from a reference pathway through KEGG orthologs, so not all of it need apply to this organism.
Class: Metabolism > Carbohydrate metabolism

[GDP-Man biosynthesis, Fru-6P => GDP-Man (module M01000, complete in this genome)]
1) D-Fructose 6-phosphate <=> D-Mannose 6-phosphate. D-Mannose 6-phosphate <=> D-Fructose 6-phosphate (R00772, EC 5.3.1.8). Catalysed by mannose-1-phosphate guanylyltransferase / mannose-6-phosphate isomerase: RR42_s0034, RR42_s2606, RR42_s2871.
2) D-Mannose 6-phosphate <=> D-Mannose 1-phosphate (R01818, EC 5.4.2.8). Catalysed by phosphomannomutase / phosphoglucomutase: RR42_m3197.
3) D-Mannose 1-phosphate => GDP-mannose. GTP + D-Mannose 1-phosphate <=> Diphosphate + GDP-mannose (R00885, EC 2.7.7.13). Catalysed by mannose-1-phosphate guanylyltransferase / mannose-6-phosphate isomerase: RR42_s0034, RR42_s2606, RR42_s2871.

[GDP-L-Fuc biosynthesis, GDP-Man => GDP-L-Fuc (module M01016, complete in this genome)]
1) GDP-mannose => GDP-4-dehydro-6-deoxy-D-mannose. GDP-mannose <=> GDP-4-dehydro-6-deoxy-D-mannose + H2O (R00888, EC 4.2.1.47). Catalysed by GDPmannose 4,6-dehydratase: RR42_s0033, RR42_s2604, RR42_s2868.
2) GDP-4-dehydro-6-deoxy-D-mannose => GDP-L-fucose. GDP-L-fucose + NADP+ <=> GDP-4-dehydro-6-deoxy-D-mannose + NADPH + H+ (R05692, EC 1.1.1.271). Catalysed by GDP-L-fucose synthase: RR42_s0032, RR42_s2605, RR42_s2867.

[Further reactions]
D-Fructose => D-Fructose 6-phosphate. ATP + D-Fructose <=> ADP + D-Fructose 6-phosphate (R00760, EC 2.7.1.4). Catalysed by fructokinase: RR42_m0697.
D-Fructose 1,6-bisphosphate => D-Fructose 6-phosphate. D-Fructose 1,6-bisphosphate + H2O <=> D-Fructose 6-phosphate + Orthophosphate (R00762, EC 3.1.3.11). Catalysed by fructose-1,6-bisphosphatase I: RR42_m1073.
D-Fructose 1,6-bisphosphate <=> D-Glyceraldehyde 3-phosphate. D-Fructose 1,6-bisphosphate <=> Glycerone phosphate + D-Glyceraldehyde 3-phosphate (R01068, EC 4.1.2.13). Catalysed by fructose-bisphosphate aldolase, class I: RR42_m3362; fructose-bisphosphate aldolase, class II: RR42_m0659.
D-Glyceraldehyde 3-phosphate <=> Glycerone phosphate (R01015, EC 5.3.1.1). Catalysed by triosephosphate isomerase (TIM): RR42_m1136.
D-Fructose 1-phosphate <=> Glycerone phosphate + D-Glyceraldehyde (R02568, EC 4.1.2.13). Catalysed by fructose-bisphosphate aldolase, class I: RR42_m3362; fructose-bisphosphate aldolase, class II: RR42_m0659.
D-Mannose => D-Mannose 6-phosphate. Protein N(pi)-phospho-L-histidine + D-Mannose <=> Protein histidine + D-Mannose 6-phosphate (R02630, EC 2.7.1.191). Catalysed by mannose PTS system EIIA component: RR42_m0363.
2,4-Diketo-3-deoxy-L-fuconate => (S)-Lactate. 2,4-Diketo-3-deoxy-L-fuconate + H2O <=> (S)-Lactate + Pyruvate (R10691, EC 3.7.1.26). Catalysed by 2,4-didehydro-3-deoxy-L-rhamnonate hydrolase: RR42_m0071, RR42_m1064.
2-Dehydro-3-deoxy-L-fuconate => 2,4-Diketo-3-deoxy-L-fuconate. 2-Dehydro-3-deoxy-L-fuconate + NAD+ <=> 2,4-Diketo-3-deoxy-L-fuconate + NADH + H+ (R10690, EC 1.1.1.434). Catalysed by 2-dehydro-3-deoxy-L-fuconate 4-dehydrogenase: RR42_s2978.

[Modules complete in this genome]
GDP-L-Fuc biosynthesis, GDP-Man => GDP-L-Fuc (M01016)
GDP-Man biosynthesis, Fru-6P => GDP-Man (M01000)
